superpathway of pyrimidine deoxyribonucleotides de novo biosynthesis (E. coli) in Scytosiphon promiscuus
Subsystem of 16bestgem Scytosiphon promiscuus MALE, a genome-scale metabolic model of Scytosiphon promiscuus. It holds 10 reactions and 51 genes.

reaction | equation | compartment | EC | gene rule | PMID
CDPREDUCT-RXN | CDP + a reduced thioredoxin -> dCDP + an oxidized thioredoxin + H2O | cytosol | - | (S_promiscuus_M_contig10_897_1) or (S_promiscuus_M_contig18_4106_1) or (S_promiscuus_M_contig7_17449_1) or (S_promiscuus_M_contig6_16542_1) or (S_promiscuus_M_contig20_5961_1) or (S_promiscuus_M_contig15_3334_1) or (S_promiscuus_M_contig19_4406_1) or (S_promiscuus_M_contig35_10909_1) or (S_promiscuus_M_contig19_4406_1 and S_promiscuus_M_contig74_17710_1 and S_promiscuus_M_contig10_897_1 and S_promiscuus_M_contig6_16542_1) or (S_promiscuus_M_contig74_17716_1) or (S_promiscuus_M_contig74_17710_1) or (S_promiscuus_M_contig18_4106_1 and S_promiscuus_M_contig74_17716_1) or (S_promiscuus_M_contig19_4406_1 and S_promiscuus_M_contig10_897_1) | -
DCDPKIN-RXN: ATP:nucleoside-diphosphate phosphatransferase | ATP + dCDP -> ADP + dCTP | cytosol | - | (S_promiscuus_M_contig6_16542_1) or (S_promiscuus_M_contig10_1031_1) or (S_promiscuus_M_contig39_11942_1) or (S_promiscuus_M_contig10_1097_1) or (S_promiscuus_M_contig14_2863_1 and S_promiscuus_M_contig35_10902_1) or (S_promiscuus_M_contig9_19033_1) or (S_promiscuus_M_contig3_9276_1 and S_promiscuus_M_contig51_15245_1) or (S_promiscuus_M_contig31_10046_1) or (S_promiscuus_M_contig19_4406_1) or (S_promiscuus_M_contig19_4406_1 and S_promiscuus_M_contig74_17710_1 and S_promiscuus_M_contig10_897_1 and S_promiscuus_M_contig6_16542_1) or (S_promiscuus_M_contig39_11782_1 and S_promiscuus_M_contig10_1097_1) or (S_promiscuus_M_contig39_11782_1) or (S_promiscuus_M_contig35_10902_1) or (S_promiscuus_M_contig51_15245_1) or (S_promiscuus_M_contig3_9276_1) or (S_promiscuus_M_contig14_2863_1) or (S_promiscuus_M_contig23_6881_1) or (S_promiscuus_M_contig10_897_1) or (S_promiscuus_M_contig74_17710_1) or (S_promiscuus_M_contig4_12200_1) or (S_promiscuus_M_contig24_7052_1) or (S_promiscuus_M_contig19_4406_1 and S_promiscuus_M_contig10_897_1) | -
RIBONUCLEOSIDE-DIP-REDUCTII-RXN | CDP + a reduced NrdH glutaredoxin-like protein -> dCDP + an oxidized NrdH glutaredoxin-like protein + H2O | cytosol | - | (S_promiscuus_M_contig15_3334_1) or (S_promiscuus_M_contig19_4406_1 and S_promiscuus_M_contig10_897_1) or (S_promiscuus_M_contig6_16542_1) or (S_promiscuus_M_contig18_4106_1) | -
RXN0-722 | UDP + a reduced NrdH glutaredoxin-like protein -> dUDP + an oxidized NrdH glutaredoxin-like protein + H2O | cytosol | - | (S_promiscuus_M_contig6_16542_1) or (S_promiscuus_M_contig18_4106_1) or (S_promiscuus_M_contig15_3334_1) or (S_promiscuus_M_contig19_4406_1 and S_promiscuus_M_contig10_897_1) | -
DUDPKIN-RXN: ATP:nucleoside-diphosphate phosphatransferase | ATP + dUDP -> ADP + dUTP | cytosol | - | (S_promiscuus_M_contig6_16542_1) or (S_promiscuus_M_contig10_1031_1) or (S_promiscuus_M_contig39_11942_1) or (S_promiscuus_M_contig10_1097_1) or (S_promiscuus_M_contig14_2863_1 and S_promiscuus_M_contig35_10902_1) or (S_promiscuus_M_contig9_19033_1) or (S_promiscuus_M_contig3_9276_1 and S_promiscuus_M_contig51_15245_1) or (S_promiscuus_M_contig31_10046_1) or (S_promiscuus_M_contig19_4406_1) or (S_promiscuus_M_contig39_11782_1) or (S_promiscuus_M_contig35_10902_1) or (S_promiscuus_M_contig51_15245_1) or (S_promiscuus_M_contig3_9276_1) or (S_promiscuus_M_contig14_2863_1) or (S_promiscuus_M_contig23_6881_1) or (S_promiscuus_M_contig10_897_1) or (S_promiscuus_M_contig19_4406_1 and S_promiscuus_M_contig74_17710_1 and S_promiscuus_M_contig10_897_1 and S_promiscuus_M_contig6_16542_1) or (S_promiscuus_M_contig39_11782_1 and S_promiscuus_M_contig10_1097_1) or (S_promiscuus_M_contig74_17710_1) or (S_promiscuus_M_contig4_12200_1) or (S_promiscuus_M_contig24_7052_1) or (S_promiscuus_M_contig19_4406_1 and S_promiscuus_M_contig10_897_1) | -
DUTP-PYROP-RXN: nucleoside-triphosphate diphosphatase | dUTP + H2O -> H+ + dUMP + diphosphate | cytosol | - | (S_promiscuus_M_contig16_3429_1) or (S_promiscuus_M_contig1_273_1) or (S_promiscuus_M_contig28_8268_1) or (S_promiscuus_M_contig33_10390_1) or (S_promiscuus_M_contig7_17339_1) or (S_promiscuus_M_contig4_12070_1) or (S_promiscuus_M_contig4_12069_1) or (S_promiscuus_M_contig26_7537_1) or (S_promiscuus_M_contig11_1617_1) or (S_promiscuus_M_contig21_5980_1) or (S_promiscuus_M_contig3_9125_1) or (S_promiscuus_M_contig20_5736_1) or (S_promiscuus_M_contig27_8045_1) or (S_promiscuus_M_contig24_7201_1) or (S_promiscuus_M_contig38_11525_1) or (S_promiscuus_M_contig33_10447_1) or (S_promiscuus_M_contig44_13469_1) or (S_promiscuus_M_contig6_16249_1) or (S_promiscuus_M_contig38_11566_1 and S_promiscuus_M_contig38_11568_1) | -
THYMIDYLATESYN-RXN: 5,10-Methylenetetrahydrofolate:dUMP C-methyltransferase | a 5,10-methylenetetrahydrofolate + dUMP -> dTMP + a 7,8-dihydrofolate | cytosol | - | (S_promiscuus_M_contig5_14627_1) or (S_promiscuus_M_contig31_10100_1) or (S_promiscuus_M_contig42_13105_1) or (S_promiscuus_M_contig37_11423_1) or (S_promiscuus_M_contig13_2392_1) or (S_promiscuus_M_contig15_3308_1) | -
DTMPKI-RXN: ATP:dTMP phosphotransferase | ATP + dTMP -> ADP + dTDP | cytosol | - | (S_promiscuus_M_contig36_11224_1) or (S_promiscuus_M_contig45_13627_1) | -
DTDPKIN-RXN: ATP:nucleoside-diphosphate phosphatransferase | ATP + dTDP -> dTTP + ADP | cytosol | - | (S_promiscuus_M_contig6_16542_1) or (S_promiscuus_M_contig10_1031_1) or (S_promiscuus_M_contig39_11942_1) or (S_promiscuus_M_contig10_1097_1) or (S_promiscuus_M_contig14_2863_1 and S_promiscuus_M_contig35_10902_1) or (S_promiscuus_M_contig9_19033_1) or (S_promiscuus_M_contig3_9276_1 and S_promiscuus_M_contig51_15245_1) or (S_promiscuus_M_contig31_10046_1) or (S_promiscuus_M_contig19_4406_1) or (S_promiscuus_M_contig39_11782_1) or (S_promiscuus_M_contig35_10902_1) or (S_promiscuus_M_contig51_15245_1) or (S_promiscuus_M_contig3_9276_1) or (S_promiscuus_M_contig14_2863_1) or (S_promiscuus_M_contig23_6881_1) or (S_promiscuus_M_contig10_897_1) or (S_promiscuus_M_contig19_4406_1 and S_promiscuus_M_contig74_17710_1 and S_promiscuus_M_contig10_897_1 and S_promiscuus_M_contig6_16542_1) or (S_promiscuus_M_contig39_11782_1 and S_promiscuus_M_contig10_1097_1) or (S_promiscuus_M_contig4_12200_1) or (S_promiscuus_M_contig24_7052_1) or (S_promiscuus_M_contig74_17710_1) or (S_promiscuus_M_contig19_4406_1 and S_promiscuus_M_contig10_897_1) | -
UDPREDUCT-RXN | UDP + a reduced thioredoxin -> dUDP + an oxidized thioredoxin + H2O | cytosol | - | (S_promiscuus_M_contig6_16542_1) or (S_promiscuus_M_contig20_5961_1) or (S_promiscuus_M_contig18_4106_1) or (S_promiscuus_M_contig10_897_1) or (S_promiscuus_M_contig19_4406_1) or (S_promiscuus_M_contig15_3334_1) or (S_promiscuus_M_contig7_17449_1) or (S_promiscuus_M_contig19_4406_1 and S_promiscuus_M_contig74_17710_1 and S_promiscuus_M_contig10_897_1 and S_promiscuus_M_contig6_16542_1) or (S_promiscuus_M_contig18_4106_1 and S_promiscuus_M_contig74_17716_1) or (S_promiscuus_M_contig35_10909_1) or (S_promiscuus_M_contig74_17716_1) or (S_promiscuus_M_contig74_17710_1) or (S_promiscuus_M_contig19_4406_1 and S_promiscuus_M_contig10_897_1) | -